# Solute transport > primary active transport > P-type ATPase superfamily > P4 family

Organism: Sorghum bicolor
Source: MapMan bin assignment (PLAZA 5.0)

Solute transport > primary active transport > P-type ATPase superfamily > P4 family > phospholipid flippase complex (17):
LOC8066577, LOC110433437, LOC8073506, LOC8077191, LOC8086477, LOC8064926, LOC8061582, LOC8083686, LOC8074208, LOC8068969, LOC8083664, LOC110432038, LOC8061991, LOC8074207, LOC8054667, LOC8058374, LOC8072933

Identifier: 24.1.2.4
Parent bin: Solute transport > primary active transport > P-type ATPase superfamily
Child terms with annotated genes: Solute transport > primary active transport > P-type ATPase superfamily > P4 family > phospholipid flippase complex (17)
